1,4-dihydroxy-2-naphthoate biosynthesis in Sinomicrobium pectinilyticum

Class: Quinol/quinone metabolism. Proteins placed by automatic annotation (unreviewed entries).

Sub-pathway: 1,4-dihydroxy-2-naphthoate from chorismate
Step 2 of 7: 2-succinyl-5-enolpyruvyl-6-hydroxy-3-cyclohexene-1-carboxylic-acid synthase (EC 2.2.1.9). Genes: menD (ED312_17745, A0A3N0E2J6)
  isochorismate + 2-oxoglutarate + H(+) = 5-enolpyruvoyl-6-hydroxy-2-succinyl-cyclohex-3-ene-1-carboxylate + CO2 [RHEA:25593]
Step 6 of 7: 1,4-dihydroxy-2-naphthoyl-CoA synthase (EC 4.1.3.36). Genes: menB (ED312_06930, A0A3N0EQ29)
  2-succinylbenzoyl-CoA + H(+) = 1,4-dihydroxy-2-naphthoyl-CoA + H2O [RHEA:26562]
